Target: Fat3
Organism: Rattus norvegicus (translated from human by orthology)
Identifier: A0A8I6AQQ4

Regulation collected from pathway and interaction resources:
A0A0G2JSI8 regulates transcription of Fat3 [HTRIdb; PMID 20610535]
E2f4 regulates transcription of Fat3 [HTRIdb; PMID 17531812]